Tyrosine, Tryptophan, and Phenylalanine Metabolism in Paenibacillus popilliae ATCC 14706
Subsystem of EMBL GEMs Paenibacillus popilliae ATCC 14706, a genome-scale metabolic model of Paenibacillus popilliae ATCC 14706. It holds 17 reactions and 17 genes.
The model file names no subsystems; reactions are grouped by the subsystem or pathway that their identifiers have in BiGG, VMH, KEGG or MetaCyc, so a group may be only a fragment of its pathway.

reaction | equation | compartment | EC | gene rule | PMID
3-deoxy-D-arabino-heptulosonate 7-phosphate synthetase | D-Erythrose 4-phosphate + H2O + Phosphoenolpyruvate → 2-Dehydro-3-deoxy-D-arabino-heptonate 7-phosphate + Phosphate | cytosol | 2.5.1.54 | - | -
3-dehydroquinate synthase | 2-Dehydro-3-deoxy-D-arabino-heptonate 7-phosphate → 3-Dehydroquinate + Phosphate | cytosol | 4.2.3.4 | WP_006285210.1 | -
3-dehydroquinate dehydratase, irreversible | 3-Dehydroquinate → 3-Dehydroshikimate + H2O | cytosol | 4.2.1.10 | - | -
Shikimate dehydrogenase | 3-Dehydroshikimate + H+ + NADPH ⇌ NADP+ + Shikimate | cytosol | 1.1.1.282 | WP_006285728.1 | -
Shikimate kinase | ATP + Shikimate → ADP + H+ + Shikimate 5-phosphate | cytosol | 2.7.1.71 | WP_006284955.1 | -
3-phosphoshikimate 1-carboxyvinyltransferase | Phosphoenolpyruvate + Shikimate 5-phosphate ⇌ 5-O-(1-Carboxyvinyl)-3-phosphoshikimate + Phosphate | cytosol | 2.5.1.19 | WP_006284957.1 | -
Chorismate synthase | 5-O-(1-Carboxyvinyl)-3-phosphoshikimate → Chorismate + Phosphate | cytosol | 4.2.3.5 | WP_006285211.1 | -
Anthranilate synthase | Chorismate + L-Glutamine → Anthranilate + L-Glutamate + H+ + Pyruvate | cytosol | 4.1.3.27 | WP_006285948.1 or (WP_006285948.1 and WP_093471020.1) | -
Anthranilate phosphoribosyltransferase | Anthranilate + 5-Phospho-alpha-D-ribose 1-diphosphate → Diphosphate + N-(5-Phospho-D-ribosyl)anthranilate | cytosol | 2.4.2.18 | WP_006285206.1 or WP_006285948.1 | -
Phosphoribosylanthranilate isomerase (irreversible) | N-(5-Phospho-D-ribosyl)anthranilate → 1-(2-Carboxyphenylamino)-1-deoxy-D-ribulose 5-phosphate | cytosol | 5.3.1.24 | WP_006285204.1 | -
Indole-3-glycerol-phosphate synthase | 1-(2-Carboxyphenylamino)-1-deoxy-D-ribulose 5-phosphate + H+ → C'-(3-Indolyl)-glycerol 3-phosphate + CO2 + H2O | cytosol | 4.1.1.48 | WP_006285205.1 | -
Tryptophan synthase (indoleglycerol phosphate) | C'-(3-Indolyl)-glycerol 3-phosphate + L-Serine → Glyceraldehyde 3-phosphate + H2O + L-Tryptophan | cytosol | 4.2.1.20 | - | -
Phenylalanine transaminase | 2-Oxoglutarate + L-Phenylalanine ⇌ L-Glutamate + Phenylpyruvate | cytosol | 2.6.1.9 | WP_006285202.1 or WP_006286178.1 or WP_006286234.1 | -
Tyrosine transaminase | 2-Oxoglutarate + L-Tyrosine ⇌ 3-(4-Hydroxyphenyl)pyruvate + L-Glutamate | cytosol | 2.6.1.1, 2.6.1.5, 2.6.1.57 | WP_006285202.1 or WP_006286178.1 | -
Chorismate mutase | Chorismate → Prephenate | cytosol | 5.4.99.5 | WP_006284682.1 or WP_006285209.1 | -
Prephenate dehydrogenase | NAD+ + Prephenate → 3-(4-Hydroxyphenyl)pyruvate + CO2 + NADH | cytosol | 1.3.1.12 | WP_006285201.1 | -
Prephenate dehydratase | H+ + Prephenate → CO2 + H2O + Phenylpyruvate | cytosol | 4.2.1.91 | WP_006284678.1 | -